# VEGF signaling pathway - Arvicola amphibius (Eurasian water vole)
KEGG pathway aamp04370
Organism: Arvicola amphibius (Eurasian water vole) (Eukaryotes > Animals > Mammals > Rodents)
Genes are placed on KEGG's reference pathway by orthology. The organism may not use every step.
Class: Environmental Information Processing > Signal transduction

There is now much evidence that VEGFR-2 is the major mediator of VEGF-driven responses in endothelial cells and it is considered to be a crucial signal transducer in both physiologic and pathologic angiogenesis. The binding of VEGF to VEGFR-2 leads to a cascade of different signaling pathways, resulting in the up-regulation of genes involved in mediating the proliferation and migration of endothelial cells and promoting their survival and vascular permeability. For example, the binding of VEGF to VEGFR-2 leads to dimerization of the receptor, followed by intracellular activation of the PLCgamma;PKC-Raf kinase-MEK-mitogen-activated protein kinase (MAPK) pathway and subsequent initiation of DNA synthesis and cell growth, whereas activation of the phosphatidylinositol 3' -kinase (PI3K)-Akt pathway leads to increased endothelial-cell survival. Activation of PI3K, FAK, and p38 MAPK is implicated in cell migration signaling.

[Interactions and regulation (reference wiring, genes placed by orthology)]
* 119822340 [VEGFA]/119822341 [VEGFA] activates Kdr.
* Kdr activates Sh2d2a, Plcg1/Plcg2, Shc2, Ptk2, Pxn, Cdc42/119806427 [CDC42], Pik3cb group (Pik3cb, Pik3cd, Pik3ca, Pik3r1, Pik3r2, 119817743 [PIK3R1_2_3]) and Src.
* Plcg1/Plcg2 activates Ppp3cb group (Ppp3cb, Ppp3cc, Ppp3ca, Ppp3r1, Ppp3r2), Pla2g4f group (Pla2g4f, Pla2g4d, Pla2g4e, Pla2g4a, 119814209 [PLA2G4], 119820365 [PLA2G4]) and Nos3 via Calcium cation.
* Plcg1/Plcg2 activates Prkca/Prkcb/Prkcg via Diacylglycerol.
* Plcg1/Plcg2 binds Sh2d2a.
* Prkca/Prkcb/Prkcg activates Raf1/119805902 [RAF1].
* Prkca/Prkcb/Prkcg activates Sphk2/Sphk1 by phosphorylation.
* Sphk2/Sphk1 acts indirectly on Hras group (Hras, Kras, Nras, 119804230 [KRAS]).
* Hras group activates Raf1/119805902 [RAF1].
* Raf1/119805902 [RAF1] activates Map2k1/Map2k2 by phosphorylation.
* Map2k1/Map2k2 activates Mapk3/Mapk1 by phosphorylation.
* Mapk3/Mapk1 activates Pla2g4f group.
* Ppp3cb group activates Nfatc2 by dephosphorylation.
* Nfatc2 induces expression of Ptgs2.
* Src activates Pik3cb group.
* Pik3cb group activates Rac1 group (Rac1, Rac2, Rac3, 119814535 [RAC1]) and Akt1/Akt2/Akt3 via Phosphatidylinositol-3,4,5-trisphosphate.
* Akt1/Akt2/Akt3 activates Nos3 by phosphorylation.
* Akt1/Akt2/Akt3 inhibits Casp9 and Bad by phosphorylation.
* Cdc42/119806427 [CDC42] activates Mapk11 group (Mapk11, Mapk12, Mapk13, Mapk14).
* Mapk11 group activates Mapkapk2/Mapkapk3/119825282 [MAPKAPK2] by phosphorylation.
* Mapkapk2/Mapkapk3/119825282 [MAPKAPK2] activates Hspb1 by phosphorylation.

[Genes]
* Ppp3cb (119800012): serine/threonine-protein phosphatase 2B catalytic subunit beta isoform isoform X1 [K04348; EC 3.1.3.16]
* Ppp3cc (119800123): serine/threonine-protein phosphatase 2B catalytic subunit gamma isoform isoform X1 [K04348; EC 3.1.3.16]
* Hras (119800249): GTPase HRas isoform X1 [K02833]
* Ppp3ca (119800939): serine/threonine-protein phosphatase 2B catalytic subunit alpha isoform [K04348; EC 3.1.3.16]
* Sh2d2a (119801300): SH2 domain-containing protein 2A [K08273]
* Nras (119801497): GTPase NRas [K07828]
* Plcg2 (119801950): 1-phosphatidylinositol 4,5-bisphosphate phosphodiesterase gamma-2 [K05859; EC 3.1.4.11]
* Sphk2 (119802538): sphingosine kinase 2 isoform X1 [K04718; EC 2.7.1.91]
* 119804230: GTPase KRas [K07827]
* 119805902: RAF proto-oncogene serine/threonine-protein kinase [K04366; EC 2.7.11.1]
* Kras (119806318): GTPase KRas isoform X1 [K07827]
* 119806427: cell division control protein 42 homolog [K04393]
* Nos3 (119807052): LOW QUALITY PROTEIN: nitric oxide synthase, endothelial [K13242; EC 1.14.13.39]
* Raf1 (119808272): RAF proto-oncogene serine/threonine-protein kinase isoform X1 [K04366; EC 2.7.11.1]
* Pik3r1 (119808979): phosphatidylinositol 3-kinase regulatory subunit alpha isoform X1 [K02649]
* Map2k1 (119809903): dual specificity mitogen-activated protein kinase kinase 1 [K04368; EC 2.7.12.2]
* Pik3cb (119810503): phosphatidylinositol 4,5-bisphosphate 3-kinase catalytic subunit beta isoform isoform X1 [K00922; EC 2.7.1.153]
* Mapkapk3 (119810646): MAP kinase-activated protein kinase 3 [K04444; EC 2.7.11.1]
* Rac3 (119812100): ras-related C3 botulinum toxin substrate 3 isoform X1 [K07861]
* Pik3r2 (119812102): phosphatidylinositol 3-kinase regulatory subunit beta [K02649]
* Prkca (119812144): protein kinase C alpha type [K02677; EC 2.7.11.13]
* Sphk1 (119812963): sphingosine kinase 1 [K04718; EC 2.7.1.91]
* Mapk3 (119813356): mitogen-activated protein kinase 3 [K04371; EC 2.7.11.24]
* Kdr (119813736): vascular endothelial growth factor receptor 2 [K05098; EC 2.7.10.1]
* Plcg1 (119814207): 1-phosphatidylinositol 4,5-bisphosphate phosphodiesterase gamma-1 isoform X1 [K01116; EC 3.1.4.11]
* 119814209: cytosolic phospholipase A2 [K16342; EC 3.1.1.4]
* Src (119814345): proto-oncogene tyrosine-protein kinase Src [K05704; EC 2.7.10.2]
* 119814535: Ras-related C3 botulinum toxin substrate 1 [K04392]
* Pla2g4f (119815214): cytosolic phospholipase A2 zeta [K16342; EC 3.1.1.4]
* Pla2g4d (119815216): cytosolic phospholipase A2 delta [K16342; EC 3.1.1.4]
* Nfatc2 (119815528): nuclear factor of activated T-cells, cytoplasmic 2 isoform X1 [K17332]
* Pla2g4e (119815600): cytosolic phospholipase A2 epsilon isoform X1 [K16342; EC 3.1.1.4]
* Pik3cd (119816315): phosphatidylinositol 4,5-bisphosphate 3-kinase catalytic subunit delta isoform isoform X1 [K00922; EC 2.7.1.153]
* Cdc42 (119816496): cell division control protein 42 homolog [K04393]
* Casp9 (119817619): caspase-9 [K04399; EC 3.4.22.62]
* 119817743: phosphoinositide-3-kinase regulatory subunit alpha/beta/delta [K02649]
* Akt1 (119818643): RAC-alpha serine/threonine-protein kinase isoform X1 [K04456; EC 2.7.11.1]
* 119820365: cytosolic phospholipase A2 [K16342; EC 3.1.1.4]
* Akt2 (119820487): RAC-beta serine/threonine-protein kinase [K04456; EC 2.7.11.1]
* Bad (119820525): bcl2-associated agonist of cell death isoform X1 [K02158]
* Prkcg (119820784): protein kinase C gamma type [K19663; EC 2.7.11.13]
* 119822340: vascular endothelial growth factor A [K05448]
* 119822341: vascular endothelial growth factor A [K05448]
* Rac2 (119822752): ras-related C3 botulinum toxin substrate 2 [K07860]
* Prkcb (119822917): protein kinase C beta type isoform X1 [K19662; EC 2.7.11.13]
* Mapk11 (119822988): mitogen-activated protein kinase 11 [K04441; EC 2.7.11.24]
* Ppp3r1 (119823004): calcineurin subunit B type 1 [K06268]
* Mapk12 (119823276): mitogen-activated protein kinase 12 [K04441; EC 2.7.11.24]
* Mapk13 (119823839): mitogen-activated protein kinase 13 isoform X1 [K04441; EC 2.7.11.24]
* Mapk14 (119823840): mitogen-activated protein kinase 14 isoform X1 [K04441; EC 2.7.11.24]
* Ptk2 (119823930): focal adhesion kinase 1 isoform X1 [K05725; EC 2.7.10.2]
* Mapk1 (119824680): mitogen-activated protein kinase 1 [K04371; EC 2.7.11.24]
* Pxn (119824800): paxillin isoform X1 [K05760]
* Rac1 (119824999): ras-related C3 botulinum toxin substrate 1 isoform X1 [K04392]
* Hspb1 (119825268): heat shock protein beta-1 [K04455]
* 119825282: mitogen-activated protein kinase-activated protein kinase 2 [K04443; EC 2.7.11.1]
* Shc2 (119825434): SHC-transforming protein 2 [K17447]
* Pik3ca (119826317): LOW QUALITY PROTEIN: phosphatidylinositol 4,5-bisphosphate 3-kinase catalytic subunit alpha isoform [K00922; EC 2.7.1.153]
* Ppp3r2 (119826596): calcineurin subunit B type 2 [K06268]
* Akt3 (119827246): RAC-gamma serine/threonine-protein kinase isoform X1 [K04456; EC 2.7.11.1]
* Map2k2 (119827491): dual specificity mitogen-activated protein kinase kinase 2 [K04369; EC 2.7.12.2]
* Pla2g4a (119827616): cytosolic phospholipase A2 [K16342; EC 3.1.1.4]
* Ptgs2 (119827843): prostaglandin G/H synthase 2 [K11987; EC 1.14.99.1]
* Mapkapk2 (119827858): MAP kinase-activated protein kinase 2 isoform X1 [K04443; EC 2.7.11.1]

[Compounds on the reference map, across all species]
Calcium cation; Diacylglycerol; Nitric oxide; D-myo-Inositol 1,4,5-trisphosphate; Prostaglandin I2; Phosphatidylinositol-3,4,5-trisphosphate

[Related pathways]
* Arachidonic acid metabolism; MAPK signaling pathway; Calcium signaling pathway; PI3K-Akt signaling pathway; Focal adhesion
